Organism: Komagataella phaffii CBS 7435. Proteins placed by automatic annotation (unreviewed entries).

Sub-pathway: 4-aminobenzoate from chorismate
Step 1 of 2: aminodeoxychorismate synthase (EC 2.6.1.85). Genes: ABZ1 (PP7435_Chr2-0081, F2QQV0)
  chorismate + L-glutamine = 4-amino-4-deoxychorismate + L-glutamate [RHEA:11672]

Sub-pathway: 7,8-dihydrofolate from 2-amino-4-hydroxy-6-hydroxymethyl-7,8-dihydropteridine diphosphate and 4-aminobenzoate
Step 1 of 2: dihydropteroate synthase (EC 2.5.1.15); 2-amino-4-hydroxy-6-hydroxymethyldihydropteridine diphosphokinase (EC 2.7.6.3). Genes: FOL1 (PP7435_Chr2-0320, F2QRI6)
  (7,8-dihydropterin-6-yl)methyl diphosphate + 4-aminobenzoate = 7,8-dihydropteroate + diphosphate [RHEA:19949]
  6-hydroxymethyl-7,8-dihydropterin + ATP = (7,8-dihydropterin-6-yl)methyl diphosphate + AMP + H(+) [RHEA:11412]

Not placed at a step:
Other members. Genes: DFR1 (PP7435_Chr1-2786, A0A1G4KPH0)

Pathway: tetrahydrofolate biosynthesis (cofactor biosynthesis) in Komagataella phaffii CBS 7435.
